Organism: Setaria italica
Source: MapMan bin assignment (PLAZA 5.0)

Genes assigned to this bin (1):
- Seita.5G011900

MapMan bin: RNA processing > pre-mRNA splicing > U12-type-intron-specific minor spliceosome > U11 small nuclear ribonucleoprotein particle (snRNP) > protein factor (U11-59K)
Identifier: 16.2.4.1.3
Parent bin: RNA processing > pre-mRNA splicing > U12-type-intron-specific minor spliceosome > U11 small nuclear ribonucleoprotein particle (snRNP)
